MapMan bin: Secondary metabolism > phenolics > flavonoid biosynthesis > polyketide/acetate pathway > acetyl-CoA carboxylase (ACC)
Species: Glycine max
Database: MapMan bin assignment (PLAZA 5.0)
Identifier: 9.2.2.1.4
Parent bin: Secondary metabolism > phenolics > flavonoid biosynthesis > polyketide/acetate pathway

Genes assigned to this bin (2):
- LOC100803679 (acetyl-CoA carboxylase 1)
- LOC100778658 (acetyl-CoA carboxylase 1)
